Organism: Punica granatum
Source: MapMan bin assignment (PLAZA 5.0)

Genes assigned to this bin (1):
- PGR004G1836

MapMan bin: Nucleotide metabolism > purines > catabolism > ureidoglycolate amidohydrolase
Identifier: 6.1.5.10
Parent bin: Nucleotide metabolism > purines > catabolism
